# Vesicle trafficking > endocytic trafficking > Retromer-mediated protein recycling > BLOC-1 regulatory complex > component BLOS1

Organism: Medicago truncatula
Source: MapMan bin assignment (PLAZA 5.0)

Genes assigned to this bin (1):
- Medtr5g074880

Identifier: 22.4.2.4.1
Parent bin: Vesicle trafficking > endocytic trafficking > Retromer-mediated protein recycling > BLOC-1 regulatory complex
